(R)-mevalonate degradation in Streptococcus anginosus subsp. whileyi CCUG 39159

Class: Metabolic intermediate metabolism. Proteins placed by automatic annotation (unreviewed entries).

Sub-pathway: (S)-3-hydroxy-3-methylglutaryl-CoA from (R)-mevalonate
Step 1 of 1: hydroxymethylglutaryl-CoA reductase (EC 1.1.1.88). Genes: HMPREF1043_0038 (I0SJS2)
  (R)-mevalonate + 2 NAD(+) + CoA = (3S)-3-hydroxy-3-methylglutaryl-CoA + 2 NADH + 2 H(+) [RHEA:14833]
